Organism: Granulibacter bethesdensis CGDNIH1, genome GCF_000014285.2 (Alphaproteobacteria); 7 of 11 orthologous groups of one pathway present.

- ThiC, 4-amino-2-methyl-5-hydroxymethylpyrimidine (HMP) synthase ThiC (COG0422; EC 4.1.99.17): GBCGDNIH1_RS12905 (WP_011630816.1, 610 aa)
- ThiD, Hydroxymethylpyrimidine/phosphomethylpyrimidine kinase (COG0351; EC 2.7.1.49;EC 2.7.4.7): GBCGDNIH1_RS18075 (WP_011631820.1, 273 aa)
- ThiS, Sulfur carrier protein ThiS (COG2104): GBCGDNIH1_RS22320 (WP_025287290.1, 70 aa)
- ThiE, Thiamine monophosphate synthase (COG0352; EC 2.5.1.3): GBCGDNIH1_RS17950 (WP_043452785.1, 213 aa), GBCGDNIH1_RS24210 (WP_011633044.1, 221 aa)
- ThiG, Thiazole synthase ThiGH, ThiG subunit (COG2022; EC 2.8.1.10): GBCGDNIH1_RS22325 (WP_011632660.1, 277 aa)
- ThiL, Thiamine monophosphate kinase (COG0611; EC 2.7.4.16): GBCGDNIH1_RS17500 (WP_050748415.1, 312 aa)
- ThiM, Hydroxyethylthiazole kinase (COG2145; EC 2.7.1.50): GBCGDNIH1_RS13905 (WP_011631008.1, 305 aa)
Not found in this genome: ThiI (COG0301), ThiH (COG1060), ThiN (COG1564), ThiR (COG1992)

Pathway or system: Thiamine biosynthesis.
